# Novobiocin biosynthesis - Flavobacterium faecale
KEGG pathway ffa00401
Organism: Flavobacterium faecale (Prokaryotes > Bacteria > Bacteroidota > Flavobacterium)
Projected from a reference pathway through KEGG orthologs, so not all of it need apply to this organism.
Class: Metabolism > Biosynthesis of other secondary metabolites

Reactions
* L-Tyrosine <=> 3-(4-Hydroxyphenyl)pyruvate. L-Tyrosine + 2-Oxoglutarate <=> 3-(4-Hydroxyphenyl)pyruvate + L-Glutamate (R00734, EC 2.6.1.1, 2.6.1.9). Catalysed by aspartate aminotransferase: FFWV33_11620, FFWV33_01330; histidinol-phosphate aminotransferase: FFWV33_13445.
* Prephenate => 3-(4-Hydroxyphenyl)pyruvate. Prephenate + NAD+ <=> 3-(4-Hydroxyphenyl)pyruvate + CO2 + NADH + H+ (R01728, EC 1.3.1.12). Catalysed by prephenate dehydrogenase: FFWV33_06925.
